A KEGG organism pathway
Organism: Waddlia chondrophila (Prokaryotes > Bacteria > Chlamydiota > Waddlia)
Genes are placed on KEGG's reference pathway by orthology. The organism may not use every step.

## Genes
* wcw_1817: putative outer membrane factor (OMF) family efflux porin [K12340]
* sctC (wcw_1622): putative type III secretion protein SctC [K03219]
* wcw_0848: putative type III secreted protein SctW [K04058]
* sctJ (wcw_0096): type III secretion lipoprotein SctJ [K03222]
* sctR (wcw_0093): type III secretion inner membrane protein SctR [K03226]
* sctS (wcw_0092): type III secretion inner membrane protein SctS [K03227]
* sctT (wcw_0091): putative type III secretion inner membrane protein SctT [K03228]
* sctU (wcw_0850): type III secretion inner membrane protein SctU [K03229]
* sctV (wcw_0849): type III secretion inner membrane protein SctV [K03230]
* sctN (wcw_1616): type III secretion cytoplasmic ATPase SctN [K03224; EC 7.4.2.8]
* sctL (wcw_0094): putative type III secretion protein SctL [K03223]
* gspD (wcw_1914): putative general secretion pathway protein D [K02453]
* gspF (wcw_1912): putative general secretion pathway protein F [K02455]
* gspE (wcw_1913): General secretion pathway protein E [K02454; EC 7.4.2.8]
* secDF (wcw_1680): putative bifunctional preprotein translocase subunit SecD/SecF [K12257]
* secE (wcw_0586): putative preprotein translocase SecE [K03073]
* secG (wcw_1154): putative protein-export membrane protein SecG [K03075]
* secY (wcw_1484): Preprotein translocase subunit SecY [K03076]
* yajC (wcw_0206): putative preprotein translocase subunit YajC [K03210]
* yidC (wcw_1007): inner membrane protein translocase component YidC [K03217]
* secA (wcw_0106): Preprotein translocase subunit secA [K03070; EC 7.4.2.8]
* ftsY (wcw_0423): cell division protein FtsY [K03110]
* ffh (wcw_0697): Signal recognition 54 kDa protein Ffh [K03106; EC 3.6.5.4]
* tatA (wcw_0021): Sec-independent protein translocase [K03116]
* tatC (wcw_0020): putative Sec-independent protein translocase [K03118]
* wcw_0936: hypothetical protein [K11903]

The pathway described above: Bacterial secretion system - Waddlia chondrophila
KEGG pathway wch03070
Class: Environmental Information Processing > Membrane transport

Gram-negative bacteria secrete a wide range of proteins whose functions include biogenesis of organelles, such as pilli and flagella, nutrient acquisition, virulence, and efflux of drugs and other toxins. Six distinct secretion systems have been shown to mediate protein export through the inner and outer membranes of Gram-negative bacteria. These pathways are highly conserved throughout the Gram-negative bacterial species. In Gram-positive bacteria, secreted proteins are commonly translocated across the single membrane by the Sec pathway or the two-arginine (Tat) pathway.
